EMBL GEMs Belnapia moabensis DSM 16746: Membrane Metabolism
Organism: Belnapia moabensis DSM 16746
12 reactions and 1 gene.
The model file names no subsystems; reactions are grouped by the subsystem or pathway that their identifiers have in BiGG, VMH, KEGG or MetaCyc, so a group may be only a fragment of its pathway.

- 3 H+ + (S)-Methylmalonyl-CoA + 2 NADPH + Arachidic acid → CO2 + CoA + H2O + 2 NADP+ + Methyl behenic acid in the cytosol. FASm220, encoded by WP_084112541.1.
- 3 H+ + (S)-Methylmalonyl-CoA + 2 NADPH + Methyl behenic acid → CO2 + CoA + H2O + 2 NADP+ + Dimethyl lignoceric acid in the cytosol. FASm240, encoded by WP_084112541.1.
- 3 H+ + (S)-Methylmalonyl-CoA + 2 NADPH + Dimethyl lignoceric acid → CO2 + CoA + H2O + 2 NADP+ + Tri-methyl hexacosanoate in the cytosol. FASm260, encoded by WP_084112541.1.
- 3 H+ + (S)-Methylmalonyl-CoA + 2 NADPH + Tri-methyl hexacosanoate → CO2 + CoA + H2O + 2 NADP+ + Tetra-methyl octacosanoate in the cytosol. FASm280, encoded by WP_084112541.1.
- 2 H+ + 2 Tetra-methyl octacosanoate + Phthiocerol A → 2 H2O + Phthiocerol dimycocerosate A (Mtb) in the cytosol. PDIMAS, no gene assigned.
- 5 L Glutamyl L alanine → L-Alanine + 5-Oxoproline in the cytosol. GGLUCT2, no gene assigned.
- 14 H+ + 2 Malonyl-CoA + 2 (S)-Methylmalonyl-CoA + 10 NADPH + Eicosanoyl-ACP (n-C20:0) → 2 CO2 + 4 CoA + 5 H2O + 10 NADP+ + Phthiocerol precursor bound ACP in the cytosol. PREPTHS, no gene assigned.
- H2O + Phthiocerol precursor bound ACP → Acyl carrier protein + H+ + Phthiocerol precursor in the cytosol. PREPHACPH, no gene assigned.
- Acyl carrier protein + Phthiocerol precursor bound coenzyme A ⇌ CoA + Phthiocerol precursor bound ACP in the cytosol. PREPTTA, no gene assigned.
- ATP + CoA + Phthiocerol precursor → AMP + Diphosphate + Phthiocerol precursor bound coenzyme A in the cytosol. FACOALPREPH, no gene assigned.
- H+ + Phthiocerol precursor → CO2 + Phthiodolone in the cytosol. PHTHDLS, no gene assigned.
- S-Adenosyl-L-methionine + NADPH + Phthiodolone → S-Adenosyl-L-homocysteine + NADP+ + Phthiocerol A in the cytosol. PHTHS, no gene assigned.